L-proline biosynthesis in Methanohalobium evestigatum Z-7303

Class: Amino-acid biosynthesis. Proteins placed by automatic annotation (unreviewed entries).

Sub-pathway: L-glutamate 5-semialdehyde from L-glutamate
Step 1 of 2: glutamate 5-kinase (EC 2.7.2.11). Genes: proB (Metev_0862, D7E8T9)
  L-glutamate + ATP = L-glutamyl 5-phosphate + ADP [RHEA:14877]
Step 2 of 2: glutamate-5-semialdehyde dehydrogenase (EC 1.2.1.41). Genes: proA (Metev_0861, D7E8T8)
  L-glutamate 5-semialdehyde + phosphate + NADP(+) = L-glutamyl 5-phosphate + NADPH + H(+) [RHEA:19541]

Sub-pathway: L-proline from L-glutamate 5-semialdehyde
Step 1 of 1: pyrroline-5-carboxylate reductase (EC 1.5.1.2). Genes: proC (Metev_0121, D7E630)
  L-proline + NADP(+) = (S)-1-pyrroline-5-carboxylate + NADPH + 2 H(+) [RHEA:14109]
  L-proline + NAD(+) = (S)-1-pyrroline-5-carboxylate + NADH + 2 H(+) [RHEA:14105]
